NAD(+) biosynthesis in Haloplanus aerogenes

Class: Cofactor biosynthesis. Proteins placed by automatic annotation (unreviewed entries).

Sub-pathway: NAD(+) from deamido-NAD(+) (ammonia route)
Step 1 of 1: NAD(+) synthase (EC 6.3.1.5). Genes: nadE (DU502_01780, A0A3G8QR61), nadE (DU502_12215, A0A3G8QZ97)
  deamido-NAD(+) + NH4(+) + ATP = AMP + diphosphate + NAD(+) + H(+) [RHEA:21188]

Sub-pathway: NAD(+) from nicotinamide D-ribonucleotide
Step 1 of 1: nicotinamide-nucleotide adenylyltransferase (EC 2.7.7.1). Genes: DU502_05930 (A0A3G8QRR8)
  beta-nicotinamide D-ribonucleotide + ATP + H(+) = diphosphate + NAD(+) [RHEA:21360]

Sub-pathway: nicotinate D-ribonucleotide from nicotinate
Step 1 of 1: nicotinate phosphoribosyltransferase (EC 6.3.4.21). Genes: DU502_02145 (A0A3G8QP60)
  5-phospho-alpha-D-ribose 1-diphosphate + nicotinate + ATP + H2O = nicotinate beta-D-ribonucleotide + ADP + phosphate + diphosphate [RHEA:36163]
